1,4-dihydroxy-2-naphthoate biosynthesis in Schleiferia thermophila

Class: Quinol/quinone metabolism. Proteins placed by automatic annotation (unreviewed entries).

Sub-pathway: 1,4-dihydroxy-2-naphthoate from chorismate
Step 2 of 7: 2-succinyl-5-enolpyruvyl-6-hydroxy-3-cyclohexene-1-carboxylic-acid synthase (EC 2.2.1.9). Genes: menD (DES35_101381, A0A369A7I3)
  isochorismate + 2-oxoglutarate + H(+) = 5-enolpyruvoyl-6-hydroxy-2-succinyl-cyclohex-3-ene-1-carboxylate + CO2 [RHEA:25593]
Step 6 of 7: 1,4-dihydroxy-2-naphthoyl-CoA synthase (EC 4.1.3.36). Genes: menB (DES35_103114, A0A369A253)
  2-succinylbenzoyl-CoA + H(+) = 1,4-dihydroxy-2-naphthoyl-CoA + H2O [RHEA:26562]
